Organism: Calocera viscosa TUFC12733. Proteins placed by automatic annotation (unreviewed entries).

Other members. Genes: CALVIDRAFT_491423 (A0A167FQT2), CALVIDRAFT_551037 (A0A167I9T9), CALVIDRAFT_601439 (A0A167I9U8), CALVIDRAFT_487413 (A0A167IAM1), CALVIDRAFT_537840 (A0A167LNB3), CALVIDRAFT_481462 (A0A167M8V4), CALVIDRAFT_511980 (A0A167P8N7), CALVIDRAFT_476223 (A0A167QYX9)

Pathway: cellulose degradation (glycan metabolism) in Calocera viscosa TUFC12733.
